Organism: Mus musculus (translated from human by orthology)
Modification: phosphorylation
Evidence: text mining, prediction, high-throughput screens or automatic expansion of pathway diagrams; not curated as such by hand; the effect may be indirect

Proteins and sites reported downstream:
- Tsc2: Ser1366 [REACH; PMID 32393148]

Upstream protein: Olfm4
Protein name: Olfactomedin-4